Organism: Microbacterium aurantiacum. Proteins placed by automatic annotation (unreviewed entries).

Member: tRNA (guanine(46)-N(7))-methyltransferase (EC 2.1.1.33). Genes: trmB (XI38_07300, A0A0M8MIZ0)
  guanosine(46) in tRNA + S-adenosyl-L-methionine = N(7)-methylguanosine(46) in tRNA + S-adenosyl-L-homocysteine [RHEA:42708]

Pathway: N(7)-methylguanine-tRNA biosynthesis (trna modification) in Microbacterium aurantiacum.
